A KEGG organism pathway
Organism: Coprothermobacter proteolyticus (Prokaryotes > Bacteria > Coprothermobacterota > Coprothermobacter)
Projected from a reference pathway through KEGG orthologs, so not all of it need apply to this organism.

[Genes]
* COPRO5265_0677: D-alanine--D-alanine ligase [K01921; EC 6.3.2.4]
* COPRO5265_1229: alanine racemase [K01775; EC 5.1.1.1]
* COPRO5265_0672: MurF [K01929; EC 6.3.2.10]
* COPRO5265_0673: phospho-N-acetylmuramoyl-pentapeptide-transferase [K01000; EC 2.7.8.13]
* COPRO5265_0676: UDP-N-acetylglucosamine-N-acetylmuramyl-(pentapeptide) pyrophosphoryl-UDP acetylglucosamine transferase [K02563; EC 2.4.1.227]

This pathway is Vancomycin resistance - Coprothermobacter proteolyticus.
KEGG pathway cpo01502
Class: Human Diseases > Drug resistance: antimicrobial
